Tyrosine, Tryptophan, and Phenylalanine Metabolism in Lysinibacillus manganicus DSM 26584
Subsystem of EMBL GEMs Lysinibacillus manganicus DSM 26584, a genome-scale metabolic model of Lysinibacillus manganicus DSM 26584. It holds 19 reactions and 24 genes.
The model file names no subsystems; reactions are grouped by the subsystem or pathway that their identifiers have in BiGG, VMH, KEGG or MetaCyc, so a group may be only a fragment of its pathway.

reaction | equation | compartment | EC | gene rule | PMID
DDPA: 3-deoxy-D-arabino-heptulosonate 7-phosphate synthetase | D-Erythrose 4-phosphate + H2O + Phosphoenolpyruvate => 2-Dehydro-3-deoxy-D-arabino-heptonate 7-phosphate + Phosphate | cytosol | 2.5.1.54 | WP_036190376.1 | -
DHQS: 3-dehydroquinate synthase | 2-Dehydro-3-deoxy-D-arabino-heptonate 7-phosphate => 3-Dehydroquinate + Phosphate | cytosol | 4.2.3.4 | WP_052124009.1 | -
DHQTi: 3-dehydroquinate dehydratase, irreversible | 3-Dehydroquinate => 3-Dehydroshikimate + H2O | cytosol | 4.2.1.10 | WP_036186120.1 | -
SHK3Dr: Shikimate dehydrogenase | 3-Dehydroshikimate + H+ + NADPH <=> NADP+ + Shikimate | cytosol | 1.1.1.282 | WP_036186338.1 | -
SHKK: Shikimate kinase | ATP + Shikimate => ADP + H+ + Shikimate 5-phosphate | cytosol | 2.7.1.71 | WP_036186140.1 | -
PSCVT: 3-phosphoshikimate 1-carboxyvinyltransferase | Phosphoenolpyruvate + Shikimate 5-phosphate <=> 5-O-(1-Carboxyvinyl)-3-phosphoshikimate + Phosphate | cytosol | 2.5.1.19 | WP_052124008.1 | -
CHORS: Chorismate synthase | 5-O-(1-Carboxyvinyl)-3-phosphoshikimate => Chorismate + Phosphate | cytosol | 4.2.3.5 | WP_036183775.1 | -
ANS: Anthranilate synthase | Chorismate + L-Glutamine => Anthranilate + L-Glutamate + H+ + Pyruvate | cytosol | 4.1.3.27 | WP_036182424.1 or WP_036182426.1 or (WP_036186172.1 and WP_036186173.1) | -
ANPRT: Anthranilate phosphoribosyltransferase | Anthranilate + 5-Phospho-alpha-D-ribose 1-diphosphate => Diphosphate + N-(5-Phospho-D-ribosyl)anthranilate | cytosol | 2.4.2.18 | WP_036182424.1 | -
PRAIi: Phosphoribosylanthranilate isomerase (irreversible) | N-(5-Phospho-D-ribosyl)anthranilate => 1-(2-Carboxyphenylamino)-1-deoxy-D-ribulose 5-phosphate | cytosol | 5.3.1.24 | WP_036182428.1 | -
IGPS: Indole-3-glycerol-phosphate synthase | 1-(2-Carboxyphenylamino)-1-deoxy-D-ribulose 5-phosphate + H+ => C'-(3-Indolyl)-glycerol 3-phosphate + CO2 + H2O | cytosol | 4.1.1.48 | WP_036182426.1 | -
TRPS1: Tryptophan synthase (indoleglycerol phosphate) | C'-(3-Indolyl)-glycerol 3-phosphate + L-Serine => Glyceraldehyde 3-phosphate + H2O + L-Tryptophan | cytosol | 4.2.1.20 | WP_036182432.1 or (WP_036182430.1 and WP_036182432.1) | -
TRPS3: Tryptophan synthase (indoleglycerol phosphate) | C'-(3-Indolyl)-glycerol 3-phosphate => Glyceraldehyde 3-phosphate + Indole | cytosol | 4.2.1.20 | WP_036182432.1 | -
TRPS2: Tryptophan synthase (indole) | Indole + L-Serine => H2O + L-Tryptophan | cytosol | 4.2.1.20 | WP_036182430.1 | -
PHETA1: Phenylalanine transaminase | 2-Oxoglutarate + L-Phenylalanine <=> L-Glutamate + Phenylpyruvate | cytosol | 2.6.1.9 | WP_036182467.1 or WP_036182816.1 or WP_036183765.1 or WP_036185583.1 or WP_036188620.1 or WP_081976161.1 | -
TYRTA: Tyrosine transaminase | 2-Oxoglutarate + L-Tyrosine <=> 3-(4-Hydroxyphenyl)pyruvate + L-Glutamate | cytosol | 2.6.1.1, 2.6.1.5, 2.6.1.57 | WP_036182816.1 or WP_036183765.1 or WP_036185583.1 or WP_036188620.1 or WP_081976161.1 | -
CHORM: Chorismate mutase | Chorismate => Prephenate | cytosol | 5.4.99.5 | WP_036183768.1 or WP_036185820.1 or WP_036190376.1 | -
PPND: Prephenate dehydrogenase | NAD+ + Prephenate => 3-(4-Hydroxyphenyl)pyruvate + CO2 + NADH | cytosol | 1.3.1.12 | WP_036183762.1 | -
PPNDH: Prephenate dehydratase | H+ + Prephenate => CO2 + H2O + Phenylpyruvate | cytosol | 4.2.1.91 | WP_036185817.1 | -

Genes: WP_036182424.1, WP_036182426.1, WP_036186172.1, WP_036186173.1, WP_036183768.1, WP_036185820.1, WP_036190376.1, WP_036183775.1, WP_052124009.1, WP_036186120.1, WP_036182467.1, WP_036182816.1, WP_036183765.1, WP_036185583.1, WP_036188620.1, WP_081976161.1, WP_036183762.1, WP_036185817.1, WP_036182428.1, WP_052124008.1, WP_036186338.1, WP_036186140.1, WP_036182432.1, WP_036182430.1